Organism: Microvirga mediterraneensis. Proteins placed by automatic annotation (unreviewed entries).

Member: fructose-bisphosphate aldolase (EC 4.1.2.13). Genes: H0S73_06840 (A0A838BJQ3)
  beta-D-fructose 1,6-bisphosphate = D-glyceraldehyde 3-phosphate + dihydroxyacetone phosphate [RHEA:14729]

Pathway: Calvin cycle (carbohydrate biosynthesis) in Microvirga mediterraneensis.
